Pantothenate/CoA biosynthesis in Fischerella NIES-3754

Genome GCF_001548455.1 (Cyanobacteriota); 7 of 13 orthologous groups present.

- PanB, Ketopantoate hydroxymethyltransferase (COG0413; EC 2.1.2.11): FIS3754_RS19550 (WP_062250783.1, 258 aa)
- PanD, Aspartate 1-decarboxylase (COG0853; EC 4.1.1.11): FIS3754_RS12180 (WP_062247093.1, 127 aa)
- GadA, Aspartate 1-decarboxylase (COG0076; EC 4.1.1.11): FIS3754_RS08980 (WP_062246111.1, 559 aa), FIS3754_RS21130 (WP_062249552.1, 369 aa)
- PanC, Pantothenate synthetase (pantoate--beta-alanine ligase, AMP-forming) (COG0414; EC 6.3.2.1): FIS3754_RS18690 (WP_062248784.1, 534 aa)
- CoaBC, Phosphopantothenoylcysteine synthetase (COG0452; EC 4.1.1.36;EC 6.3.2.5): FIS3754_RS21310 (WP_062250821.1, 417 aa)
- CoaD, Phosphopantetheine adenylyltransferase (COG0669; EC 2.7.7.3): FIS3754_RS00095 (WP_009455774.1, 171 aa)
- CoaE, Dephospho-CoA kinase (COG0237; EC 2.7.1.24): FIS3754_RS00575 (WP_062242805.1, 195 aa)
Not found in this genome: PanE (COG1893), aPPS (COG1701), CoaA (COG1072), PanK (COG5146), PoK (COG1829), CAB4 (COG1019)
